Lysine degradation - Jannaschia sp. CCS1
KEGG pathway jan00310
Organism: Jannaschia sp. CCS1 (Prokaryotes > Bacteria > Alphaproteobacteria > Jannaschia)
Derived from the reference map by orthology, which does not show that the pathway is active here.
Class: Metabolism > Amino acid metabolism

[Reactions]
- 5-Aminopentanoate <=> 5-Oxopentanoate. 5-Aminopentanoate + 2-Oxoglutarate <=> 5-Oxopentanoate + L-Glutamate (R02274, EC 2.6.1.48). Catalysed by 4-aminobutyrate aminotransferase / (S)-3-amino-2-methylpropionate transaminase / 5-aminovalerate transaminase: Jann_3070.
- 5-Oxopentanoate <=> Glutarate. 5-Oxopentanoate + NAD+ + H2O <=> Glutarate + NADH + H+ (R02401, EC 1.2.1.20). Catalysed by succinate-semialdehyde dehydrogenase / glutarate-semialdehyde dehydrogenase: Jann_3072, Jann_3829.
- Glutaryl-CoA => Crotonoyl-CoA. Glutaryl-CoA + Electron-transferring flavoprotein <=> Crotonoyl-CoA + Reduced electron-transferring flavoprotein + CO2 (R02488, EC 1.3.8.6). Catalysed by glutaryl-CoA dehydrogenase: Jann_2813, Jann_3069.
- Crotonoyl-CoA => (S)-3-Hydroxybutanoyl-CoA. (S)-3-Hydroxybutanoyl-CoA <=> Crotonoyl-CoA + H2O (R03026, EC 4.2.1.17). Catalysed by 3-hydroxyacyl-CoA dehydrogenase / enoyl-CoA hydratase / 3-hydroxybutyryl-CoA epimerase: Jann_2977.
- (S)-3-Hydroxybutanoyl-CoA <=> Acetoacetyl-CoA. (S)-3-Hydroxybutanoyl-CoA + NAD+ <=> Acetoacetyl-CoA + NADH + H+ (R01975, EC 1.1.1.35). Catalysed by 3-hydroxyacyl-CoA dehydrogenase / enoyl-CoA hydratase / 3-hydroxybutyryl-CoA epimerase: Jann_2977.
- Acetoacetyl-CoA => Acetyl-CoA. 2 Acetyl-CoA <=> CoA + Acetoacetyl-CoA (R00238, EC 2.3.1.9). Catalysed by acetyl-CoA C-acetyltransferase: Jann_0262, Jann_0493, Jann_2975, Jann_4050.
- [Dihydrolipoyllysine-residue succinyltransferase] S-glutaryldihydrolipoyllysine => Glutaryl-CoA. Glutaryl-CoA + Enzyme N6-(dihydrolipoyl)lysine <=> CoA + [Dihydrolipoyllysine-residue succinyltransferase] S-glutaryldihydrolipoyllysine (R02571, EC 2.3.1.61). Catalysed by 2-oxoglutarate dehydrogenase E2 component (dihydrolipoamide succinyltransferase): Jann_0832.
- Enzyme N6-(dihydrolipoyl)lysine => Enzyme N6-(lipoyl)lysine. Enzyme N6-(dihydrolipoyl)lysine + NAD+ <=> Enzyme N6-(lipoyl)lysine + NADH + H+ (R07618, EC 1.8.1.4). Catalysed by dihydrolipoyl dehydrogenase: Jann_0837, Jann_1720.
- L-Lysine => N6-(L-1,3-Dicarboxypropyl)-L-lysine. N6-(L-1,3-Dicarboxypropyl)-L-lysine + NAD+ + H2O <=> L-Lysine + 2-Oxoglutarate + NADH + H+ (R00715, EC 1.5.1.7). Catalysed by saccharopine dehydrogenase (NAD+, L-lysine forming): Jann_4015.
- D-Lysine <=> 6-Amino-2-oxohexanoate. D-Lysine + 2-Oxo acid <=> 6-Amino-2-oxohexanoate + D-Amino acid (R02851, EC 2.6.1.21). Catalysed by D-alanine transaminase: Jann_0363.
- 4-Trimethylammoniobutanal => 4-Trimethylammoniobutanoate. 4-Trimethylammoniobutanal + NAD+ + H2O <=> 4-Trimethylammoniobutanoate + NADH + H+ (R03283, EC 1.2.1.3). Catalysed by aldehyde dehydrogenase (NAD+): Jann_0776, Jann_0786, Jann_4025.

[Compounds on the reference map, across all species]
Acetyl-CoA; 2-Oxoglutarate; Glycine; Succinate; L-Lysine; Thiamin diphosphate; Butanoyl-CoA; Acetoacetate; 2-Oxoadipate; Acetoacetyl-CoA; L-Pipecolate; 5-Aminopentanoate; N6-(L-1,3-Dicarboxypropyl)-L-lysine; (S)-2,3,4,5-Tetrahydropyridine-2-carboxylate; Carnitine; Glutarate; Glutaryl-CoA; D-Lysine; Crotonoyl-CoA; L-2-Aminoadipate; 5-Aminopentanamide; (R)-2-Hydroxyglutarate; (3S)-3,6-Diaminohexanoate; (S)-3-Hydroxybutanoyl-CoA; 4-Trimethylammoniobutanal; 4-Trimethylammoniobutanoate; (3S,5S)-3,5-Diaminohexanoate; Procollagen 5-hydroxy-L-lysine; (3S)-3-Hydroxy-N6,N6,N6-trimethyl-L-lysine; Cadaverine; Protein lysine; N6-Acetyl-L-lysine; 5-Acetamidopentanoate; (S)-2-Hydroxyglutarate; 6-Amino-2-oxohexanoate; 5-Oxopentanoate; 5-Phosphooxy-L-lysine; (S)-5-Amino-3-oxohexanoic acid; N6,N6,N6-Trimethyl-L-lysine; D-Lysopine; L-2-Aminoadipate 6-semialdehyde; Delta1-Piperideine-2-carboxylate; 5-(D-Galactosyloxy)-L-lysine-procollagen; (2R,5S)-2,5-Diaminohexanoate; L-3-Aminobutyryl-CoA; Protein N6-methyl-L-lysine; Protein N6,N6-dimethyl-L-lysine; Protein N6,N6,N6-trimethyl-L-lysine; 6-Acetamido-2-oxohexanoate; 2-Amino-5-oxohexanoate; [Dihydrolipoyllysine-residue succinyltransferase] S-glutaryldihydrolipoyllysine; 5-Aminopentanal; Enzyme N6-(lipoyl)lysine; Enzyme N6-(dihydrolipoyl)lysine; L-Hydroxylysine; 4-Carboxy-1-hydroxybutyryl-ThPP

[Related pathways]
- Citrate cycle (TCA cycle); Lysine biosynthesis; Biotin metabolism
